TCA cycle in Mariniblastus fucicola FC18

Genome GCF_008087665.1 (Planctomycetota); 12 of 16 orthologous groups present.

- GltA, Citrate synthase (COG0372; EC 2.3.3.16): MFFC18_RS04495 (WP_075081880.1, 381 aa), MFFC18_RS14825 (WP_075083349.1, 428 aa)
- AcnA, Aconitase A (COG1048; EC 4.2.1.3): MFFC18_RS11840 (WP_075084587.1, 900 aa)
- IcdM, Isocitrate dehydrogenase (COG2838; EC 1.1.1.42): MFFC18_RS24300 (WP_075085837.1, 745 aa)
- LeuB, Isocitrate dehydrogenase (COG0473; EC 1.1.1.42): MFFC18_RS17215 (WP_075086148.1, 358 aa), MFFC18_RS20215 (WP_075084064.1, 352 aa)
- SucA, 2-oxoglutarate dehydrogenase complex, dehydrogenase (E1) component (COG0567; EC 1.2.4.2): MFFC18_RS07840 (WP_075085462.1, 934 aa)
- SucD, Succinyl-CoA synthetase, alpha subunit (COG0074; EC 6.2.1.5): MFFC18_RS05470 (WP_075081705.1, 291 aa)
- SucC, Succinyl-CoA synthetase, beta subunit (COG0045; EC 6.2.1.5): MFFC18_RS05475 (WP_075081704.1, 394 aa)
- SdhA, Succinate dehydrogenase, flavoprotein subunit (COG1053; EC 1.3.5.1): MFFC18_RS03495 (WP_075085190.1, 639 aa), MFFC18_RS15775 (WP_075082052.1, 761 aa), MFFC18_RS17620 (WP_075083041.1, 601 aa), MFFC18_RS20655 (WP_075083982.1, 685 aa)
- SdhB/FrdB, Succinate dehydrogenase, Fe-S protein subunit (COG0479; EC 1.3.5.1): MFFC18_RS03490 (WP_075085191.1, 258 aa)
- FumC, Fumarase hydratase, class II (COG0114; EC 4.2.1.2): MFFC18_RS06595 (WP_075083254.1, 480 aa)
- Mdh, Malate dehydrogenase (COG0039; EC 1.1.1.37): MFFC18_RS21115 (WP_075083896.1, 325 aa)
- AllD, Malate dehydrogenase (COG2055; EC 1.1.1.37): MFFC18_RS07225 (WP_075085051.1, 365 aa)
Not found in this genome: AcnB (COG1049), Icd (COG0538), TtdA (COG1951), FumA (COG1838)
